# Coronavirus disease - COVID-19 - Equus caballus (horse)
KEGG pathway ecb05171
Organism: Equus caballus (horse) (Eukaryotes > Animals > Mammals > Perissodactyla)
Projected from a reference pathway through KEGG orthologs, so not all of it need apply to this organism.
Class: Human Diseases > Infectious disease: viral

Coronavirus disease of 2019 (COVID-19) is a highly contagious respiratory infection that is caused by the severe acute respiratory syndrome coronavirus 2 (SARS-CoV-2). SARS-CoV-2 infects alveolar epithelial cells [mainly alveolar epithelial type 2 (AEC2) cells] through the angiotensin-converting enzyme 2 (ACE2) receptor. Upon the occupancy of ACE2 by SARS-CoV-2, the increased serum level of free Angiotensin II (Ang II) due to a reduction of ACE2-mediated degradation promotes activation of the NF-kappa B pathway via Ang II type 1 receptor (AT1R), followed by  interleukin-6 (IL-6) production. SARS-CoV-2 also activates the innate immune system; macrophage stimulation triggers the overproduction of pro-inflammatory cytokines, including IL-6, and the "cytokine storm", which results in systemic inflammatory response syndrome and multiple organ failure. The combined effects of complement activation, dysregulated neutrophilia, endothelial injury, and hypercoagulability appear to be intertwined to drive the severe features of COVID-19.

## Interactions and regulation (reference wiring, genes placed by orthology)
* Angiotensin II activates AGTR1.
* ACE2 has lost its interaction with Angiotensin (1-7).
* Angiotensin (1-7) has lost its interaction with MAS1.
* CYBB activates Superoxide/Hydrogen peroxide.
* Superoxide/Hydrogen peroxide activates NFKB1/RELA.
* NFKB1/RELA induces expression of TNF, IL6, IL1B/LOC111768185, IL12A/IL12B, MMP3, MMP1, CCL2 and CXCL8.
* TNF activates TNFRSF1A.
* TNFRSF1A indirectly activates NFKBIA/NFKBIB.
* HBEGF activates EGFR.
* ADAM17 activates TNF, HBEGF and IL6R.
* RNA has lost its interaction with the complex of RPS2 group (RPS2, RPS3, RPS3A, RPS4X, RPS5, RPS6, RPS7, RPS8, RPS9, RPS10, RPS11, RPS12, RPS13, RPS14, RPS15, RPS15A, RPS16, RPS17, RPS18, RPS19, RPS20, RPS21, RPS23, RPS24, RPS25, RPS26, RPS27L, RPS27, RPS27A, RPS28, RPS29, FAU, RPSA, 100629856 [RP-S3Ae], 100053416 [RP-S4e], 111771821 [RP-S4e], 100065786 [RP-S17e], 111772607 [RP-S29e], 100050506 [RP-SAe], 100053273 [RP-SAe], 111770122 [RP-SAe]) + RPL3L group (RPL3L, RPL3, RPL4, RPL5, RPL6, RPL7, RPL7A, RPL8, RPL9, RPL10L, RPL10, RPL10A, RPL11, RPL12, RPL13, RPL13A, RPL14, RPL15, RPL17, RPL18, RPL18A, RPL19, RPL21, RPL22, RPL22L1, RPL23, RPL23A, RPL24, RSL24D1, RPL26L1, RPL26, RPL27, RPL27A, RPL28, RPL29, RPL30, RPL31, RPL32, RPL34, RPL35, RPL35A, RPL36, RPL37, RPL37A, RPL38, RPL39, UBA52, RPL36A, RPL36AL, RPLP0, RPLP1, RPLP2, 100059927 [RP-L7Ae], 100059021 [RP-L12e], 100064378 [RP-L18e], 100051778 [RP-L21e], 100069599 [RP-L21e], 100055584 [RP-L23Ae], 100058071 [RP-L24e], 100062279 [RP-L30e], 100630793 [RP-L30e], 100071657 [RP-L37Ae], 102148741 [RP-LP1]).
* IL6 activates IL6R.
* IL6R activates IL6ST.
* IL6ST activates JAK1.
* JAK1 activates STAT3.
* STAT3 activates NFKB1/RELA.
* IL6 activates the complex of IL6R + IL6ST.
* The complex of IL6R + IL6ST activates JAK1.
* 100146643 [IGH] binds LOC100051733/LOC100065733/LOC100147417.
* LOC100051733/LOC100065733/LOC100147417 activates SYK.
* LOC100051733/LOC100065733/LOC100147417 indirectly activates MAPK1 group (MAPK1, MAPK3, MAPK12, MAPK11, MAPK14, MAPK13).
* SYK activates PIK3CD group (PIK3CD, PIK3CB, PIK3CA, PIK3R1, PIK3R3, PIK3R2) and PLCG1/PLCG2.
* PLCG1/PLCG2 activates Diacylglycerol.
* Diacylglycerol activates PRKCA/PRKCB/PRKCG.
* TLR2/TLR4/111771935 [TLR4] activates MYD88.
* MYD88 activates IRAK1/IRAK4.
* IRAK1/IRAK4 activates TRAF6.
* TRAF6 activates the complex of MAP3K7 + TAB2.
* TLR7/TLR8 activates IRAK1/IRAK4.
* TLR3 activates TRAF3.
* TRAF3 activates the complex of IKBKE + TBK1.
* The complex of IKBKE + TBK1 activates IRF3 by phosphorylation.
* IRF3 induces expression of IFNA1 group (IFNA1, IFND1, IFND2, IFN-ALPHA2, LOC100052921, LOC100053110, LOC100053210, LOC100064468, LOC100064551, LOC100064612, LOC100629885, LOC100629951) and IFNB1/LOC100052658/LOC100147174.
* MAP3K7 indirectly activates MAPK8/MAPK10/MAPK9.
* MAP3K7 activates CHUK/IKBKB/IKBKG by phosphorylation.
* MAPK8/MAPK10/MAPK9 activates JUN/FOS by phosphorylation.
* CHUK/IKBKB/IKBKG phosphorylates NFKBIB/NFKBIA.
* NFKB1/RELA induces expression of NLRP3.
* ISG15 binds IFIH1.
* IFIH1 activates MAVS.
* MAVS activates TRAF3.
* RIGI activates MAVS.
* CASP1 activates IL1B/LOC111768185.
* ISG15 binds IRF3.
* CGAS activates Cyclic GMP-AMP.
* Cyclic GMP-AMP activates STING1.
* STING1 binds TBK1.
* TBK1 activates IRF3.
* IFNAR1/IFNAR2 binds JAK1/TYK2.
* JAK1/TYK2 activates STAT1 and STAT2 by phosphorylation.
* STAT2 binds IRF9.
* IRF9 induces expression of ADAR, OAS1/OAS3/OAS2, MX1/MX2 and EIF2AK2.
* STAT1 binds IRF9.
* 100146643 [IGH] binds C1QA group (C1QA, C1QB, C1QC, C1R, C1S).
* C1QA group activates C2 and 100059239 [C4].
* CFB activates LOC100060505/LOC100060539.
* LOC100060505/LOC100060539 activates C3AR1.
* C5 activates C5 group (C5, C6, C7, C8A, C8B, C8G, C9) and C5AR1.
* C5AR1 indirectly activates SELP and VWF.
* C6 group (C6, C7, C8A, C8B, C8G, C9) activates C5 group.
* MBL2/MBL1 activates MASP1/MASP2.
* MASP1/MASP2 activates MASP1 and F2.
* MASP1 activates CFD.
* CFD activates LOC100060505/LOC100060539.
* F2 activates F13A1/F13B.

## Genes
* PIK3CD (100051623): phosphatidylinositol 4,5-bisphosphate 3-kinase catalytic subunit delta isoform isoform X1 [K00922; EC 2.7.1.153]
* PIK3CB (100051753): phosphatidylinositol 4,5-bisphosphate 3-kinase catalytic subunit beta isoform [K00922; EC 2.7.1.153]
* PIK3CA (100058141): phosphatidylinositol 4,5-bisphosphate 3-kinase catalytic subunit alpha isoform isoform X1 [K00922; EC 2.7.1.153]
* PLCG1 (100070545): 1-phosphatidylinositol 4,5-bisphosphate phosphodiesterase gamma-1 isoform X3 [K01116; EC 3.1.4.11]
* ACE3 (100064777): LOW QUALITY PROTEIN: angiotensin-converting enzyme-like protein Ace3 [K01283; EC 3.4.15.1]
* ACE (100064801): angiotensin-converting enzyme isoform X2 [K01283; EC 3.4.15.1]
* F2 (100057521): prothrombin [K01313; EC 3.4.21.5]
* C1R (100060297): complement C1r subcomponent [K01330; EC 3.4.21.41]
* C1S (100060261): complement C1s subcomponent [K01331; EC 3.4.21.42]
* C2 (100059162): complement C2 [K01332; EC 3.4.21.43]
* CFD (111774154): complement factor D [K01334; EC 3.4.21.46]
* CFB (100051124): complement factor B [K01335; EC 3.4.21.47]
* CASP1 (100033888): caspase-1 [K01370; EC 3.4.22.36]
* MMP1 (100033896): interstitial collagenase precursor [K01388; EC 3.4.24.7]
* MMP3 (100034195): stromelysin-1 precursor [K01394; EC 3.4.24.17]
* NFKB1 (100067894): nuclear factor NF-kappa-B p105 subunit isoform X4 [K02580]
* NFKBIB (100064368): NF-kappa-B inhibitor beta isoform X1 [K02581]
* PIK3R1 (100050227): phosphatidylinositol 3-kinase regulatory subunit alpha isoform X3 [K02649]
* PIK3R3 (100052122): phosphatidylinositol 3-kinase regulatory subunit gamma isoform X1 [K02649]
* PIK3R2 (100146348): phosphatidylinositol 3-kinase regulatory subunit beta [K02649]
* PRKCA (100063318): protein kinase C alpha type isoform X1 [K02677; EC 2.7.11.13]
* RPL10A (100053449): 60S ribosomal protein L10a [K02865]
* RPL10L (100064278): 60S ribosomal protein L10-like [K02866]
* RPL10 (100146244): 60S ribosomal protein L10 [K02866]
* RPL11 (100071579): 60S ribosomal protein L11 isoform X2 [K02868]
* RPL11 (111772418): 60S ribosomal protein L11 isoform X1 [K02868]
* 100059021: 60S ribosomal protein L12 [K02870]
* RPL12 (100070538): 60S ribosomal protein L12 [K02870]
* RPL13A (100051915): 60S ribosomal protein L13a [K02872]
* RPL13 (100050173): 60S ribosomal protein L13 [K02873]
* RPL14 (100067962): 60S ribosomal protein L14 [K02875]
* RPL15 (100051688): 60S ribosomal protein L15 [K02877]
* RPL17 (100034005): 60S ribosomal protein L17 [K02880]
* RPL18A (100147159): 60S ribosomal protein L18a [K02882]
* RPL18 (100051091): 60S ribosomal protein L18 [K02883]
* 100064378: ribosomal protein L18 [K02883]
* RPL19 (100034006): 60S ribosomal protein L19 [K02885]
* RPL21 (100051116): 60S ribosomal protein L21 [K02889]
* 100051778: 60S ribosomal protein L21 [K02889]
* 100069599: 60S ribosomal protein L21-like [K02889]
* RPL22 (100052308): 60S ribosomal protein L22 [K02891]
* RPL22L1 (100063992): 60S ribosomal protein L22-like 1 isoform X1 [K02891]
* 100055584: 60S ribosomal protein L23a [K02893]
* RPL23A (100072076): 60S ribosomal protein L23a [K02893]
* RPL23 (100629497): 60S ribosomal protein L23 [K02894]
* 100058071: probable ribosome biogenesis protein RLP24 [K02896]
* RPL24 (100061909): 60S ribosomal protein L24 [K02896]
* RSL24D1 (100069250): probable ribosome biogenesis protein RLP24 [K02896]
* RPL26L1 (100059037): 60S ribosomal protein L26-like 1 isoform X1 [K02898]
* RPL26 (100062602): 60S ribosomal protein L26 [K02898]
* RPL27A (100071004): 60S ribosomal protein L27a [K02900]
* RPL27 (100052110): 60S ribosomal protein L27 [K02901]
* RPL28 (100050572): 60S ribosomal protein L28 isoform X2 [K02903]
* RPL29 (100052055): 60S ribosomal protein L29 [K02905]
* RPL30 (100055593): 60S ribosomal protein L30 [K02908]
* 100062279: 60S ribosomal protein L30-like [K02908]
* 100630793: 60S ribosomal protein L30 [K02908]
* RPL31 (100059235): 60S ribosomal protein L31 [K02910]
* RPL32 (100056766): 60S ribosomal protein L32 [K02912]
* RPL34 (100072913): 60S ribosomal protein L34 [K02915]
* RPL35A (100034007): 60S ribosomal protein L35a [K02917]
* RPL35 (100070944): 60S ribosomal protein L35 [K02918]
* RPL36 (111774189): 60S ribosomal protein L36 [K02920]
* RPL37A (100050696): 60S ribosomal protein L37a isoform X1 [K02921]
* 100071657: putative 60S ribosomal protein L37a [K02921]
* RPL37 (100066211): 60S ribosomal protein L37 [K02922]
* RPL38 (100630893): 60S ribosomal protein L38 isoform X1 [K02923]
* RPL39 (100629452): 60S ribosomal protein L39 [K02924]
* RPL3L (100068030): 60S ribosomal protein L3-like [K02925]
* RPL3 (100070291): 60S ribosomal protein L3 [K02925]
* UBA52 (100071005): ubiquitin-60S ribosomal protein L40 [K02927]
* RPL36A (100060331): 60S ribosomal protein L36a [K02929]
* RPL36AL (100146851): 60S ribosomal protein L36a-like [K02929]
* RPL4 (100065968): 60S ribosomal protein L4 [K02930]
* RPL5 (100033985): 60S ribosomal protein L5 [K02932]
* RPL6 (100051509): 60S ribosomal protein L6 [K02934]
* RPL7A (100033932): 60S ribosomal protein L7a [K02936]
* 100059927: 60S ribosomal protein L7a [K02936]
* RPL7 (100034008): 60S ribosomal protein L7 [K02937]
* RPL8 (102148603): 60S ribosomal protein L8 [K02938]
* RPL9 (100055158): 60S ribosomal protein L9 [K02940]
* RPLP0 (100050545): 60S acidic ribosomal protein P0 [K02941]
* RPLP1 (100052525): 60S acidic ribosomal protein P1 [K02942]
* 102148741: LOW QUALITY PROTEIN: 60S acidic ribosomal protein P1 [K02942]
* RPLP2 (100034001): 60S acidic ribosomal protein P2 [K02943]
* RPS10 (100062360): 40S ribosomal protein S10 [K02947]
* RPS11 (100051978): 40S ribosomal protein S11 [K02949]
* RPS12 (100034144): 40S ribosomal protein S12 [K02951]
* RPS13 (100056386): 40S ribosomal protein S13 [K02953]
* RPS14 (100071636): 40S ribosomal protein S14 [K02955]
* RPS15A (100630410): 40S ribosomal protein S15a [K02957]
* RPS15 (111774431): 40S ribosomal protein S15 [K02958]
* RPS16 (100064489): 40S ribosomal protein S16 [K02960]
* 100065786: 40S ribosomal protein S17 [K02962]
* RPS17 (100068442): 40S ribosomal protein S17 [K02962]
* RPS18 (100052654): 40S ribosomal protein S18 [K02964]
* RPS19 (100065329): 40S ribosomal protein S19 [K02966]
* RPS20 (100053081): 40S ribosomal protein S20 [K02969]
* RPS21 (100630744): 40S ribosomal protein S21 [K02971]
* RPS23 (100073248): 40S ribosomal protein S23 [K02973]
* RPS24 (100073005): 40S ribosomal protein S24 isoform X2 [K02974]
* RPS25 (100063216): 40S ribosomal protein S25 [K02975]
* RPS26 (100034009): 40S ribosomal protein S26 [K02976]
* RPS27A (100052644): ubiquitin-40S ribosomal protein S27a [K02977]
* RPS27L (100067253): 40S ribosomal protein S27-like [K02978]
* RPS27 (100629559): 40S ribosomal protein S27 isoform X1 [K02978]
* RPS28 (100060851): 40S ribosomal protein S28 [K02979]
* RPS29 (100051535): 40S ribosomal protein S29 [K02980]
* 111772607: 40S ribosomal protein S29-like [K02980]
* RPS2 (100065572): 40S ribosomal protein S2 [K02981]
* FAU (100033998): ubiquitin-like protein fubi and ribosomal protein S30 [K02983]
* RPS3A (100062429): 40S ribosomal protein S3a [K02984]
* 100629856: 40S ribosomal protein S3a-like [K02984]
* RPS3 (100051780): 40S ribosomal protein S3 [K02985]
* RPS4X (100034075): 40S ribosomal protein S4 [K02987]
* 100053416: 40S ribosomal protein S4, X isoform [K02987]
* 111771821: 40S ribosomal protein S4, X isoform [K02987]
* RPS5 (100064459): 40S ribosomal protein S5 [K02989]
* RPS6 (100052368): 40S ribosomal protein S6 [K02991]
* RPS7 (100057320): 40S ribosomal protein S7 [K02993]
* RPS8 (100065845): 40S ribosomal protein S8 [K02995]
* RPS9 (100052952): 40S ribosomal protein S9 [K02997]
* 100050506: 40S ribosomal protein SA [K02998]
* 100053273: 40S ribosomal protein SA [K02998]
* RPSA (100055367): 40S ribosomal protein SA [K02998]
* 111770122: 40S ribosomal protein SA-like [K02998]
* TNF (100033834): tumor necrosis factor [K03156]
* TNFRSF1A (100059548): tumor necrosis factor receptor superfamily member 1A [K03158]
* TRAF3 (100055110): TNF receptor-associated factor 3 [K03174]
* TRAF6 (100052296): TNF receptor-associated factor 6 [K03175; EC 2.3.2.27]
* VWF (100059472): von Willebrand factor precursor [K03900]
* FGA (100069763): fibrinogen alpha chain [K03903]
* FGB (100069774): fibrinogen beta chain [K03904]
* FGG (100147221): fibrinogen gamma chain [K03905]
* F13B (102149749): coagulation factor XIII B polypeptide [K03906]
* F13A1 (100060428): coagulation factor XIII A chain [K03917; EC 2.3.2.13]
* C1QA (100058097): complement C1q subcomponent subunit A [K03986]
* C1QB (100071667): complement C1q subcomponent subunit B [K03987]
* C1QC (100058056): complement C1q subcomponent subunit C [K03988]
* 100059239: complement C4-A [K03989]
* LOC100060505 (100060505): complement C3-like [K03990]
* LOC100060539 (100060539): complement C3 [K03990]
* MBL2 (100034103): mannose-binding protein C precursor [K03991]
* MBL1 (100066313): mannose-binding protein A [K03991]
* MASP1 (100068261): mannan-binding lectin serine protease 1 [K03992; EC 3.4.21.-]
* MASP2 (100056770): mannan-binding lectin serine protease 2 isoform X2 [K03993; EC 3.4.21.104]
* C5 (100067655): complement C5 [K03994]
* C6 (100065952): complement component C6 [K03995]
* C7 (100066126): complement component C7 isoform X3 [K03996]
* C8A (100059461): complement component C8 alpha chain [K03997]
* C8B (100059423): complement component C8 beta chain [K03998]
* C8G (100147492): complement component C8 gamma chain isoform X1 [K03999]
* C9 (100034183): complement component C9 precursor [K04000]
* C3AR1 (100053275): C3a anaphylatoxin chemotactic receptor [K04009]
* C5AR1 (100065997): C5a anaphylatoxin chemotactic receptor 1 isoform X2 [K04010]
* AGTR1 (100059005): type-1 angiotensin II receptor [K04166]
* MAS1 (111771416): proto-oncogene Mas [K04303]
* EGFR (100067755): epidermal growth factor receptor isoform X1 [K04361; EC 2.7.10.1]
* MAPK1 (100057701): mitogen-activated protein kinase 1 isoform X2 [K04371; EC 2.7.11.24]
* MAPK3 (100066173): mitogen-activated protein kinase 3 [K04371; EC 2.7.11.24]
* FOS (100051632): proto-oncogene c-Fos [K04379]
* TAB2 (100060433): TGF-beta-activated kinase 1 and MAP3K7-binding protein 2 isoform X1 [K04404]
* MAP3K7 (100065841): mitogen-activated protein kinase kinase kinase 7 isoform X2 [K04427; EC 2.7.11.25]
* MAPK8 (100051798): mitogen-activated protein kinase 8 isoform X1 [K04440; EC 2.7.11.24]
* MAPK10 (100052608): mitogen-activated protein kinase 10 isoform X1 [K04440; EC 2.7.11.24]
* MAPK9 (100057961): mitogen-activated protein kinase 9 isoform X1 [K04440; EC 2.7.11.24]
* MAPK12 (100056239): mitogen-activated protein kinase 12 [K04441; EC 2.7.11.24]
* MAPK11 (100056278): mitogen-activated protein kinase 11 isoform X1 [K04441; EC 2.7.11.24]
* MAPK14 (100063532): mitogen-activated protein kinase 14 isoform X1 [K04441; EC 2.7.11.24]
* MAPK13 (106782258): mitogen-activated protein kinase 13 [K04441; EC 2.7.11.24]
* JUN (100067469): transcription factor AP-1 [K04448]
* CHUK (100070393): inhibitor of nuclear factor kappa-B kinase subunit alpha isoform X1 [K04467; EC 2.7.11.10]
* IL1B (100034237): interleukin-1 beta [K04519]
* IL1B (100052414): interleukin-1 beta [K04519]
* LOC111768185 (111768185): interleukin-1 beta-like [K04519]
* STAT3 (100034011): signal transducer and activator of transcription 3 [K04692]
* IRF9 (100051589): interferon regulatory factor 9 isoform X1 [K04693]
* MYD88 (100053940): myeloid differentiation primary response protein MyD88 [K04729]
* IRAK1 (100059262): interleukin-1 receptor-associated kinase 1 isoform X1 [K04730; EC 2.7.11.1]
* IRAK4 (100054848): interleukin-1 receptor-associated kinase 4 isoform X1 [K04733; EC 2.7.11.1]
* NFKBIA (100058000): NF-kappa-B inhibitor alpha [K04734]
* RELA (100057483): transcription factor p65 [K04735]
* IL6R (102148787): interleukin-6 receptor subunit alpha isoform X2 [K05055]
* IL6ST (100051700): interleukin-6 receptor subunit beta precursor [K05060]
* IFNAR1 (100063402): interferon alpha/beta receptor 1 [K05130]
* IFNAR2 (100052489): interferon alpha/beta receptor 2 isoform X1 [K05131]
* TLR3 (100009703): toll-like receptor 3 precursor [K05401]
* TLR7 (791248): toll-like receptor 7 [K05404]
* IL6 (100034196): interleukin-6 precursor [K05405]
* IL12A (100034215): interleukin-12 subunit alpha [K05406]
* TBK1 (100051650): serine/threonine-protein kinase TBK1 [K05410; EC 2.7.11.10]
* IRF3 (100055868): interferon regulatory factor 3 isoform X2 [K05411]
* IFN-ALPHA2 (100052818): interferon alpha-2 precursor [K05414]
* LOC100052921 (100052921): interferon alpha-4 precursor [K05414]
* IFNA1 (100053022): interferon alpha-1 precursor [K05414]
* LOC100053110 (100053110): interferon alpha-4 [K05414]
* LOC100053210 (100053210): interferon alpha-2-like [K05414]
* LOC100064468 (100064468): interferon alpha-2-like [K05414]
* LOC100064551 (100064551): interferon alpha-2-like [K05414]
* LOC100064612 (100064612): interferon alpha-2-like [K05414]
* IFND1 (100064731): interferon delta 1 precursor [K05414]
* IFND2 (100064975): interferon-delta 2 precursor [K05414]
* LOC100629885 (100629885): interferon alpha-2-like [K05414]
* LOC100629951 (100629951): interferon alpha-1 [K05414]
* IFNB1 (100052545): interferon beta precursor [K05415]
* LOC100052658 (100052658): interferon beta-like [K05415]
* LOC100147174 (100147174): interferon beta [K05415]
* CSF3 (100033922): granulocyte colony-stimulating factor isoform 2 [K05423]
* IL12B (100034222): interleukin-12 subunit beta precursor [K05425]
* CSF2 (100033981): granulocyte-macrophage colony-stimulating factor precursor [K05427]
* IL2 (100034204): interleukin-2 precursor [K05429]
* SYK (100063383): tyrosine-protein kinase SYK isoform X3 [K05855; EC 2.7.10.2]
* PLCG2 (100055670): 1-phosphatidylinositol 4,5-bisphosphate phosphodiesterase gamma-2 isoform X2 [K05859; EC 3.1.4.11]
* ADAM17 (100072496): disintegrin and metalloproteinase domain-containing protein 17 precursor [K06059; EC 3.4.24.86]
* LOC100051733 (100051733): low affinity immunoglobulin gamma Fc region receptor II-a isoform X1 [K06472]
* LOC100065733 (100065733): low affinity immunoglobulin gamma Fc region receptor III isoform X1 [K06472]
* LOC100147417 (100147417): uncharacterized protein LOC100147417 isoform X1 [K06472]
* SELP (100009695): P-selectin [K06496]
* NRP1 (100060430): neuropilin-1 isoform X2 [K06724]
* 100146643: immunoglobulin epsilon heavy chain [K06856]
* IKBKB (100050167): inhibitor of nuclear factor kappa-B kinase subunit beta isoform X1 [K07209; EC 2.7.11.10]
* IKBKG (100058432): NF-kappa-B essential modulator [K07210]
* IKBKE (100055384): inhibitor of nuclear factor kappa-B kinase subunit epsilon isoform X4 [K07211; EC 2.7.11.10]
* HBEGF (100629956): proheparin-binding EGF-like growth factor [K08523]
* TMPRSS2 (100058498): transmembrane protease serine 2 [K09633; EC 3.4.21.122]
* ACE2 (100055952): angiotensin-converting enzyme 2 [K09708; EC 3.4.17.23]
* CXCL8 (100037400): interleukin-8 precursor [K10030]
* TLR2 (100009701): toll-like receptor 2 precursor [K10159]
* TLR4 (100066890): toll-like receptor 4 precursor [K10160]
* 111771935: toll-like receptor 4 [K10160]
* TLR8 (100054367): toll-like receptor 8 precursor [K10170]
* JAK1 (100054008): tyrosine-protein kinase JAK1 isoform X1 [K11217; EC 2.7.10.2]
* TYK2 (100146182): non-receptor tyrosine-protein kinase TYK2 [K11219; EC 2.7.10.2]
* STAT1 (100069633): signal transducer and activator of transcription 1-alpha/beta [K11220]
* STAT2 (100052513): signal transducer and activator of transcription 2 [K11221]
* ISG15 (100066364): ubiquitin-like protein ISG15 [K12159]
* RIGI (100067920): probable ATP-dependent RNA helicase DDX58 isoform X1 [K12646; EC 5.6.2.6]
* IFIH1 (100061257): interferon-induced helicase C domain-containing protein 1 [K12647; EC 5.6.2.6]
* MAVS (100066212): mitochondrial antiviral-signaling protein isoform X2 [K12648]
* STING1 (100062046): stimulator of interferon genes protein isoform X2 [K12654]
* CXCL10 (100050993): C-X-C motif chemokine 10 precursor [K12671]
* NLRP3 (100073322): NACHT, LRR and PYD domains-containing protein 3 [K12800]
* ADAR (100056984): double-stranded RNA-specific adenosine deaminase isoform X6 [K12968; EC 3.5.4.37]
* OAS1 (100034147): 2'-5'-oligoadenylate synthase 1 [K14216; EC 2.7.7.84]
* OAS3 (791225): 2'-5'-oligoadenylate synthase 3 [K14216; EC 2.7.7.84]
* OAS2 (791250): 2'-5'-oligoadenylate synthase 2 [K14216; EC 2.7.7.84]
* CCL2 (100034136): C-C motif chemokine 2 precursor [K14624]
* MX1 (100034192): interferon-induced GTP-binding protein Mx [K14754]
* MX2 (100058538): interferon-induced GTP-binding protein Mx [K14754]
* EIF2AK2 (100147679): interferon-induced, double-stranded RNA-activated protein kinase [K16195; EC 2.7.11.1]
* CGAS (100067982): cyclic GMP-AMP synthase [K17834; EC 2.7.7.86]
* PRKCB (100069215): protein kinase C beta type isoform X1 [K19662; EC 2.7.11.13]
* PRKCG (100062549): protein kinase C gamma type [K19663; EC 2.7.11.13]
* CYBB (100050132): cytochrome b-245 heavy chain [K21421; EC 1.-.-.-]
